# Coprobacter secundus subsp. similis 2CBH44

Carbohydrate-active enzymes of this genome, by CAZy family (locus or protein name [GenBank protein]).
Taxonomy ID: 2751153
Lineage: cellular organisms; Bacteria; Pseudomonadati; FCB group; Bacteroidota/Chlorobiota group; Bacteroidota; Bacteroidia; Bacteroidales; Barnesiellaceae; Coprobacter; Coprobacter secundus
Glycoside Hydrolases (GH) in 173 proteins; GlycosylTransferases (GT) in 59 proteins; Polysaccharide Lyases (PL) in 23 proteins; Carbohydrate Esterases (CE) in 17 proteins; Carbohydrate-Binding Modules (CBM) in 23 proteins

GH2
  Cop2CBH44_00360 [BCI61683.1]
  Cop2CBH44_00350 [BCI61682.1]
  Cop2CBH44_00470 [BCI61694.1]
  Cop2CBH44_32250 [BCI64872.1]
  Cop2CBH44_09190 [BCI62566.1]
  Cop2CBH44_13580 [BCI63005.1]
  Cop2CBH44_21430 [BCI63790.1]
  Cop2CBH44_32000 [BCI64847.1]
  Cop2CBH44_02930 [BCI61940.1]
  Cop2CBH44_06520 [BCI62299.1]
  Cop2CBH44_23230 [BCI63970.1]
  Cop2CBH44_25650 [BCI64212.1]
  Cop2CBH44_04240 [BCI62071.1]
GH2+CBM32
  Cop2CBH44_02780 [BCI61925.1]
GH3
  Cop2CBH44_01960 [BCI61843.1]
  Cop2CBH44_02790 [BCI61926.1]
  Cop2CBH44_17030 (fragment) [BCI63350.1]
  Cop2CBH44_19590 [BCI63606.1]
  Cop2CBH44_24660 [BCI64113.1]
  Cop2CBH44_26850 [BCI64332.1]
  Cop2CBH44_28020 [BCI64449.1]
  Cop2CBH44_27260 [BCI64373.1]
  Cop2CBH44_09230 [BCI62570.1]
GH5
  Cop2CBH44_17200 [BCI63367.1]
  Cop2CBH44_17210 [BCI63368.1]
  Cop2CBH44_09160 [BCI62563.1]
  Cop2CBH44_17130 (EgL) [BCI63360.1]
GH10
  Cop2CBH44_22910 [BCI63938.1]
GH13
  Cop2CBH44_15400 [BCI63187.1]
  Cop2CBH44_28380 [BCI64485.1]
  Cop2CBH44_16320 [BCI63279.1]
GH15
  Cop2CBH44_06050 [BCI62252.1]
GH16
  Cop2CBH44_17250 [BCI63372.1]
  Cop2CBH44_04220 [BCI62069.1]
  Cop2CBH44_21540 [BCI63801.1]
GH18
  Cop2CBH44_00400 [BCI61687.1]
  Cop2CBH44_13430 [BCI62990.1]
GH20
  Cop2CBH44_02000 (fragment) [BCI61847.1]
  Cop2CBH44_00330 [BCI61680.1]
  Cop2CBH44_00450 [BCI61692.1]
  Cop2CBH44_31640 [BCI64811.1]
  Cop2CBH44_02910 [BCI61938.1]
  Cop2CBH44_31040 [BCI64751.1]
  Cop2CBH44_31030 [BCI64750.1]
  Cop2CBH44_26860 [BCI64333.1]
  Cop2CBH44_31600 [BCI64807.1]
  Cop2CBH44_13380 [BCI62985.1]
GH23
  Cop2CBH44_28340 [BCI64481.1]
  Cop2CBH44_08100 [BCI62457.1]
GH23+CBM50+CBM50+CBM50+CBM50
  Cop2CBH44_19680 [BCI63615.1]
GH24
  Cop2CBH44_02670 [BCI61914.1]
  Cop2CBH44_11600 [BCI62807.1]
GH26
  Cop2CBH44_30820 [BCI64729.1]
GH27
  Cop2CBH44_23370 [BCI63984.1]
GH27+CBM35
  Cop2CBH44_30160 [BCI64663.1]
GH28
  Cop2CBH44_30900 [BCI64737.1]
  Cop2CBH44_16940 (fragment) [BCI63341.1]
  Cop2CBH44_16950 [BCI63342.1]
  Cop2CBH44_30880 [BCI64735.1]
  Cop2CBH44_27170 [BCI64364.1]
GH29
  Cop2CBH44_31300 [BCI64777.1]
  Cop2CBH44_25760 [BCI64223.1]
  Cop2CBH44_17100 [BCI63357.1]
GH29+CBM32
  Cop2CBH44_00460 [BCI61693.1]
GH30
  Cop2CBH44_21530 (SrfJ) [BCI63800.1]
GH33
  Cop2CBH44_23460 [BCI63993.1]
  Cop2CBH44_24650 [BCI64112.1]
GH35
  Cop2CBH44_25660 [BCI64213.1]
GH36
  Cop2CBH44_27150 [BCI64362.1]
  Cop2CBH44_03100 [BCI61957.1]
  Cop2CBH44_02770 [BCI61924.1]
  Cop2CBH44_28530 [BCI64500.1]
  Cop2CBH44_02760 [BCI61923.1]
GH37
  Cop2CBH44_01970 [BCI61844.1]
  Cop2CBH44_09220 [BCI62569.1]
GH39
  Cop2CBH44_21440 (Xynb2) [BCI63791.1]
  Cop2CBH44_29150 [BCI64562.1]
GH43
  Cop2CBH44_23240 [BCI63971.1]
  Cop2CBH44_28090 [BCI64456.1]
  Cop2CBH44_28070 [BCI64454.1]
  Cop2CBH44_31860 [BCI64833.1]
  Cop2CBH44_27350 [BCI64382.1]
  Cop2CBH44_23270 [BCI63974.1]
  Cop2CBH44_31870 [BCI64834.1]
  Cop2CBH44_23250 [BCI63972.1]
  Cop2CBH44_23280 [BCI63975.1]
GH57
  Cop2CBH44_17410 [BCI63388.1]
GH73
  Cop2CBH44_11340 [BCI62781.1]
GH73+CBM50
  Cop2CBH44_26410 [BCI64288.1]
GH74
  Cop2CBH44_04160 [BCI62063.1]
GH78
  Cop2CBH44_01930 [BCI61840.1]
  Cop2CBH44_01990 [BCI61846.1]
  Cop2CBH44_30800 [BCI64727.1]
  Cop2CBH44_25810 [BCI64228.1]
  Cop2CBH44_31890 [BCI64836.1]
  Cop2CBH44_10180 [BCI62665.1]
  Cop2CBH44_25800 [BCI64227.1]
  Cop2CBH44_28980 [BCI64545.1]
GH84
  Cop2CBH44_04530 [BCI62100.1]
GH84+CBM32
  Cop2CBH44_31060 [BCI64753.1]
GH85
  Cop2CBH44_29940 [BCI64641.1]
  Cop2CBH44_31090 [BCI64756.1]
GH88
  Cop2CBH44_17120 [BCI63359.1]
  Cop2CBH44_25680 [BCI64215.1]
  Cop2CBH44_23000 [BCI63947.1]
  Cop2CBH44_13480 [BCI62995.1]
  Cop2CBH44_32140 [BCI64861.1]
  Cop2CBH44_21640 [BCI63811.1]
  Cop2CBH44_27660 [BCI64413.1]
  Cop2CBH44_29920 [BCI64639.1]
GH89
  Cop2CBH44_25770 [BCI64224.1]
GH92
  Cop2CBH44_32690 [BCI64916.1]
  Cop2CBH44_31000 [BCI64747.1]
  Cop2CBH44_29000 [BCI64547.1]
  Cop2CBH44_21450 [BCI63792.1]
  Cop2CBH44_27090 [BCI64356.1]
  Cop2CBH44_27100 [BCI64357.1]
  Cop2CBH44_21470 [BCI63794.1]
  Cop2CBH44_28990 [BCI64546.1]
  Cop2CBH44_31050 [BCI64752.1]
  Cop2CBH44_17260 [BCI63373.1]
  Cop2CBH44_02810 [BCI61928.1]
GH94
  Cop2CBH44_17070 [BCI63354.1]
GH95
  Cop2CBH44_13440 [BCI62991.1]
  Cop2CBH44_13810 [BCI63028.1]
  Cop2CBH44_02980 [BCI61945.1]
  Cop2CBH44_25780 [BCI64225.1]
GH97
  Cop2CBH44_07450 [BCI62392.1]
  Cop2CBH44_16860 [BCI63333.1]
  Cop2CBH44_10730 [BCI62720.1]
  Cop2CBH44_09240 [BCI62571.1]
  Cop2CBH44_19720 [BCI63619.1]
GH105
  Cop2CBH44_00600 [BCI61707.1]
  Cop2CBH44_09210 [BCI62568.1]
  Cop2CBH44_09260 [BCI62573.1]
  Cop2CBH44_13920 [BCI63039.1]
GH105+CBM32+PL8
  Cop2CBH44_16400 [BCI63287.1]
GH106
  Cop2CBH44_01920 [BCI61839.1]
  Cop2CBH44_27230 [BCI64370.1]
GH109
  Cop2CBH44_16440 [BCI63291.1]
GH110
  Cop2CBH44_23290 (Glab_2) [BCI63976.1]
  Cop2CBH44_02820 (Glaa_1) [BCI61929.1]
  Cop2CBH44_23070 [BCI63954.1]
  Cop2CBH44_27130 [BCI64360.1]
  Cop2CBH44_23360 (Glab_3) [BCI63983.1]
  Cop2CBH44_23260 (Glab_1) [BCI63973.1]
GH115
  Cop2CBH44_09170 [BCI62564.1]
GH117
  Cop2CBH44_08450 [BCI62492.1]
GH123
  Cop2CBH44_30050 [BCI64652.1]
  Cop2CBH44_02940 (fragment) [BCI61941.1]
GH127
  Cop2CBH44_23100 [BCI63957.1]
GH130
  Cop2CBH44_31010 [BCI64748.1]
  Cop2CBH44_17090 [BCI63356.1]
  Cop2CBH44_30810 [BCI64728.1]
GH133
  Cop2CBH44_17390 [BCI63386.1]
GH140
  Cop2CBH44_04110 [BCI62058.1]
GH144
  Cop2CBH44_27330 [BCI64380.1]
  Cop2CBH44_27300 [BCI64377.1]
GH171
  Cop2CBH44_28290 [BCI64476.1]
GH172
  Cop2CBH44_30650 [BCI64712.1]
GH175
  Cop2CBH44_27120 [BCI64359.1]
GH182
  Cop2CBH44_28100 [BCI64457.1]
GHnc
  Cop2CBH44_01100 [BCI61757.1]
  Cop2CBH44_13370 [BCI62984.1]
  Cop2CBH44_23300 (Glaa_2) [BCI63977.1]
  Cop2CBH44_22950 [BCI63942.1]
GT2
  Cop2CBH44_15890 [BCI63236.1]
  Cop2CBH44_28190 [BCI64466.1]
  Cop2CBH44_26890 [BCI64336.1]
  Cop2CBH44_24190 [BCI64066.1]
  Cop2CBH44_29510 [BCI64598.1]
  Cop2CBH44_15850 [BCI63232.1]
  Cop2CBH44_24160 [BCI64063.1]
  Cop2CBH44_24150 [BCI64062.1]
  Cop2CBH44_16090 [BCI63256.1]
  Cop2CBH44_15020 [BCI63149.1]
  Cop2CBH44_19330 [BCI63580.1]
  Cop2CBH44_29390 [BCI64586.1]
  Cop2CBH44_24170 [BCI64064.1]
  Cop2CBH44_26280 [BCI64275.1]
  Cop2CBH44_15460 [BCI63193.1]
  Cop2CBH44_14780 [BCI63125.1]
  Cop2CBH44_22140 [BCI63861.1]
  Cop2CBH44_25270 [BCI64174.1]
  Cop2CBH44_22160 [BCI63863.1]
  Cop2CBH44_29490 [BCI64596.1]
  Cop2CBH44_07550 [BCI62402.1]
  Cop2CBH44_15880 [BCI63235.1]
GT3
  Cop2CBH44_03870 [BCI62034.1]
GT4
  Cop2CBH44_29410 [BCI64588.1]
  Cop2CBH44_29480 [BCI64595.1]
  Cop2CBH44_14880 [BCI63135.1]
  Cop2CBH44_26260 [BCI64273.1]
  Cop2CBH44_29420 [BCI64589.1]
  Cop2CBH44_15870 [BCI63234.1]
  Cop2CBH44_28130 [BCI64460.1]
  Cop2CBH44_28180 [BCI64465.1]
  Cop2CBH44_15840 [BCI63231.1]
  Cop2CBH44_22130 [BCI63860.1]
  Cop2CBH44_24210 [BCI64068.1]
  Cop2CBH44_24200 [BCI64067.1]
  Cop2CBH44_28210 [BCI64468.1]
  Cop2CBH44_22020 [BCI63849.1]
  Cop2CBH44_17400 [BCI63387.1]
GT5
  Cop2CBH44_15520 (fragment) [BCI63199.1]
GT10
  Cop2CBH44_18030 (fragment) [BCI63450.1]
GT11
  Cop2CBH44_22150 [BCI63862.1]
GT19
  Cop2CBH44_26450 [BCI64292.1]
GT20
  Cop2CBH44_06040 [BCI62251.1]
GT28
  Cop2CBH44_24790 (MurG) [BCI64126.1]
GT30
  Cop2CBH44_25030 [BCI64150.1]
GT32
  Cop2CBH44_28170 [BCI64464.1]
GT35
  Cop2CBH44_03880 [BCI62035.1]
GT51
  Cop2CBH44_06660 (MtgA) [BCI62313.1]
  Cop2CBH44_28930 [BCI64540.1]
  Cop2CBH44_08470 [BCI62494.1]
  Cop2CBH44_29650 [BCI64612.1]
GT119
  Cop2CBH44_32240 [BCI64871.1]
  Cop2CBH44_24800 [BCI64127.1]
GTnc
  Cop2CBH44_28260 [BCI64473.1]
  Cop2CBH44_24080 [BCI64055.1]
  Cop2CBH44_24180 [BCI64065.1]
  Cop2CBH44_20710 [BCI63718.1]
  Cop2CBH44_03440 [BCI61991.1]
  Cop2CBH44_04610 [BCI62108.1]
PL8
  Cop2CBH44_00640 (fragment) [BCI61711.1]
  Cop2CBH44_21620 (Chonabc_1) [BCI63809.1]
  Cop2CBH44_21690 [BCI63816.1]
  Cop2CBH44_25750 [BCI64222.1]
  Cop2CBH44_27640 (Chonabc_2) [BCI64411.1]
  Cop2CBH44_26110 [BCI64258.1]
PL12
  Cop2CBH44_27650 [BCI64412.1]
PL13
  Cop2CBH44_27580 [BCI64405.1]
PL15
  Cop2CBH44_27530 [BCI64400.1]
PL21
  Cop2CBH44_22940 [BCI63941.1]
  Cop2CBH44_22930 [BCI63940.1]
PL33
  Cop2CBH44_00610 [BCI61708.1]
  Cop2CBH44_13470 [BCI62994.1]
  Cop2CBH44_09180 [BCI62565.1]
PL35
  Cop2CBH44_32130 [BCI64860.1]
  Cop2CBH44_32080 [BCI64855.1]
  Cop2CBH44_17110 [BCI63358.1]
  Cop2CBH44_26790 [BCI64326.1]
  Cop2CBH44_04100 [BCI62057.1]
PLnc
  Cop2CBH44_27590 [BCI64406.1]
  Cop2CBH44_23090 [BCI63956.1]
  Cop2CBH44_20600 [BCI63707.1]
CE4
  Cop2CBH44_23480 [BCI63995.1]
CE7
  Cop2CBH44_32160 [BCI64863.1]
  Cop2CBH44_09200 [BCI62567.1]
  Cop2CBH44_17060 [BCI63353.1]
  Cop2CBH44_30890 [BCI64736.1]
CE9
  Cop2CBH44_31620 [BCI64809.1]
CE11
  Cop2CBH44_27710 (Lpxc/fabZ) [BCI64418.1]
CE15
  Cop2CBH44_30780 (fragment) [BCI64725.1]
CE20
  Cop2CBH44_04090 [BCI62056.1]
  Cop2CBH44_02800 [BCI61927.1]
  Cop2CBH44_03830 [BCI62030.1]
  Cop2CBH44_16850 [BCI63332.1]
  Cop2CBH44_29980 [BCI64645.1]
  Cop2CBH44_27160 [BCI64363.1]
  Cop2CBH44_27140 [BCI64361.1]
  Cop2CBH44_13520 [BCI62999.1]
CEnc
  Cop2CBH44_09070 [BCI62554.1]
CBM13
  Cop2CBH44_28700 [BCI64517.1]
CBM20+CBM20+GH77
  Cop2CBH44_00550 [BCI61702.1]
CBM32
  Cop2CBH44_21410 [BCI63788.1]
CBM35
  Cop2CBH44_15390 [BCI63186.1]
  Cop2CBH44_04230 [BCI62070.1]
CBM48+GH13
  Cop2CBH44_12390 [BCI62886.1]
CBM50
  Cop2CBH44_12490 [BCI62896.1]
CBM50+CBM50+CBM50+CBM50
  Cop2CBH44_08130 [BCI62460.1]
CBM51+GH27
  Cop2CBH44_17720 [BCI63419.1]
CBM67+GH78
  Cop2CBH44_02950 [BCI61942.1]
CBM102
  Cop2CBH44_27340 [BCI64381.1]
CBM102+GH29
  Cop2CBH44_27320 [BCI64379.1]
  Cop2CBH44_27310 [BCI64378.1]
CBMnc
  Cop2CBH44_31920 [BCI64839.1]
  Cop2CBH44_31930 [BCI64840.1]
CBMnc+GH78
  Cop2CBH44_17240 [BCI63371.1]